XMP biosynthesis via de novo pathway in Natronolimnohabitans innermongolicus JCM 12255

Class: Purine metabolism. Proteins placed by automatic annotation (unreviewed entries).

Sub-pathway: XMP from IMP
Step 1 of 1: IMP dehydrogenase (EC 1.1.1.205). Genes: guaB (C493_08201, L9X775)
  IMP + NAD(+) + H2O = XMP + NADH + H(+) [RHEA:11708]
